Protein ubiquitination in Alternaria alternata

Class: Protein modification. Proteins placed by automatic annotation (unreviewed entries).

Other members. Genes: CC77DRAFT_671236 (A0A177D139), CC77DRAFT_1000994 (A0A177D5R3), CC77DRAFT_1024994 (A0A177D6E4), CC77DRAFT_1066058 (A0A177D7C7), CC77DRAFT_1024595 (A0A177D8T5), CC77DRAFT_358975 (A0A177DCD8), CC77DRAFT_286634 (A0A177DDT8), CC77DRAFT_222831 (A0A177DEL5), CC77DRAFT_1032834 (A0A177DF07), CC77DRAFT_103779 (A0A177DJL9), CC77DRAFT_1095141 (A0A177DL89), CC77DRAFT_964290 (A0A177DLA2), CC77DRAFT_1050726 (A0A177DLI1), CC77DRAFT_1049904 (A0A177DRI2), CC77DRAFT_730217 (A0A177DSF1), CC77DRAFT_959417 (A0A177DUP9), CC77DRAFT_1015129 (A0A177E1A8)
